Peptidoglycan biosynthesis in Metabacillus indicus

Class: Cell wall biogenesis. Proteins placed by automatic annotation (unreviewed entries).

Member: D-alanine--D-alanine ligase (EC 6.3.2.4). Genes: ddl (GS18_0218810, A0A084GK52)
  2 D-alanine + ATP = D-alanyl-D-alanine + ADP + phosphate + H(+) [RHEA:11224]
Member: UDP-N-acetylmuramate dehydrogenase (EC 1.3.1.98). Genes: murB (GS18_0204295, A0A084H3J1)
  UDP-N-acetyl-alpha-D-muramate + NADP(+) = UDP-N-acetyl-3-O-(1-carboxyvinyl)-alpha-D-glucosamine + NADPH + H(+) [RHEA:12248]
Member: glutamate racemase (EC 5.1.1.3). Genes: murI (GS18_0212460, A0A084GX47)
  L-glutamate = D-glutamate [RHEA:12813]
Member: UDP-N-acetylmuramoyl-L-alanine--D-glutamate ligase (EC 6.3.2.9). Genes: murD (GS18_0204285, A0A084H3I9)
  UDP-N-acetyl-alpha-D-muramoyl-L-alanine + D-glutamate + ATP = UDP-N-acetyl-alpha-D-muramoyl-L-alanyl-D-glutamate + ADP + phosphate + H(+) [RHEA:16429]
Member: UDP-N-acetylglucosamine 1-carboxyvinyltransferase (EC 2.5.1.7). Genes: murA (GS18_0216745, A0A084GNZ2), murA (GS18_0214245, A0A084GY10)
  phosphoenolpyruvate + UDP-N-acetyl-alpha-D-glucosamine = UDP-N-acetyl-3-O-(1-carboxyvinyl)-alpha-D-glucosamine + phosphate [RHEA:18681]
Member: UDP-N-acetylmuramate--L-alanine ligase (EC 6.3.2.8). Genes: murC (GS18_0207720, A0A084H0R5)
  UDP-N-acetyl-alpha-D-muramate + L-alanine + ATP = UDP-N-acetyl-alpha-D-muramoyl-L-alanine + ADP + phosphate + H(+) [RHEA:23372]
Member: UDP-N-acetylmuramoyl-L-alanyl-D-glutamate--2,6-diaminopimelate ligase (EC 6.3.2.13). Genes: murE (GS18_0204275, A0A084H3I7)
  UDP-N-acetyl-alpha-D-muramoyl-L-alanyl-D-glutamate + meso-2,6-diaminopimelate + ATP = UDP-N-acetyl-alpha-D-muramoyl-L-alanyl-gamma-D-glutamyl-meso-2,6-diaminopimelate + ADP + phosphate + H(+) [RHEA:23676]
Member: UDP-N-acetylmuramoyl-tripeptide--D-alanyl-D-alanine ligase (EC 6.3.2.10). Genes: murF (GS18_0218815, A0A084GK53)
  D-alanyl-D-alanine + UDP-N-acetyl-alpha-D-muramoyl-L-alanyl-gamma-D-glutamyl-meso-2,6-diaminopimelate + ATP = UDP-N-acetyl-alpha-D-muramoyl-L-alanyl-gamma-D-glutamyl-meso-2,6-diaminopimeloyl-D-alanyl-D-alanine + ADP + phosphate + H(+) [RHEA:28374]
Member: phospho-N-acetylmuramoyl-pentapeptide-transferase (EC 2.7.8.13). Genes: mraY (GS18_0204280, A0A084H3I8)
  UDP-N-acetyl-alpha-D-muramoyl-L-alanyl-gamma-D-glutamyl-meso-2,6-diaminopimeloyl-D-alanyl-D-alanine + di-trans,octa-cis-undecaprenyl phosphate = di-trans,octa-cis-undecaprenyl diphospho-N-acetyl-alpha-D-muramoyl-L-alanyl-D-glutamyl-meso-2,6-diaminopimeloyl-D-alanyl-D-alanine + UMP [RHEA:28386]
Member: undecaprenyldiphospho-muramoylpentapeptide beta-N-acetylglucosaminyltransferase (EC 2.4.1.227). Genes: murG (GS18_0208385, A0A084GZT0)
  di-trans,octa-cis-undecaprenyl diphospho-N-acetyl-alpha-D-muramoyl-L-alanyl-D-glutamyl-meso-2,6-diaminopimeloyl-D-alanyl-D-alanine + UDP-N-acetyl-alpha-D-glucosamine = di-trans,octa-cis-undecaprenyl diphospho-[N-acetyl-alpha-D-glucosaminyl-(1->4)]-N-acetyl-alpha-D-muramoyl-L-alanyl-D-glutamyl-meso-2,6-diaminopimeloyl-D-alanyl-D-alanine + UDP + H(+) [RHEA:31227]
Other members. Genes: GS18_0220025 (A0A084GJG9), GS18_0210130 (A0A084GVY4), GS18_0210825 (A0A084GWA3), GS18_0211375 (A0A084GWK3), GS18_0211835 (A0A084GWT8), GS18_0209195 (A0A084H072), GS18_0209910 (A0A084H0J7), murE (GS18_0206865, A0A084H155), GS18_0202675 (A0A084H2Q9), GS18_0203335 (A0A084H313), GS18_0204265 (A0A084H3I5), GS18_0204270 (A0A084H3I6)
